Organism: Chenopodium quinoa
Source: MapMan bin assignment (PLAZA 5.0)

Genes assigned to this bin (2):
- LOC110710668 (triacylglycerol lipase SDP1-like)
- LOC110707389 (triacylglycerol lipase SDP1-like)

MapMan bin: Lipid metabolism > lipid degradation > triacylglycerol lipase activities > diacyl-/triacylglycerol lipase activities > lipase (Patatin/SDP)
Identifier: 5.7.1.2.1
Parent bin: Lipid metabolism > lipid degradation > triacylglycerol lipase activities > diacyl-/triacylglycerol lipase activities
